Pathway: Glycerophospholipid metabolism - Alkalibacterium sp. f15
KEGG pathway alkf00564
Organism: Alkalibacterium sp. f15 (Prokaryotes > Bacteria > Bacilli > Alkalibacterium)
Genes are placed on KEGG's reference pathway by orthology. The organism may not use every step.
Only part of this genome's gene assignments is listed here.
Class: Metabolism > Lipid metabolism

[Reactions]
1-Acyl-sn-glycerol 3-phosphate => Phosphatidate. Phosphatidate + CoA <=> 1-Acyl-sn-glycerol 3-phosphate + Acyl-CoA (R02241, EC 2.3.1.51). Catalysed by 1-acyl-sn-glycerol-3-phosphate acyltransferase: ACO1PF_00790.
CDP-diacylglycerol => Phosphatidylglycerophosphate. CDP-diacylglycerol + sn-Glycerol 3-phosphate <=> CMP + Phosphatidylglycerophosphate (R01801, EC 2.7.8.5). Catalysed by CDP-diacylglycerol---glycerol-3-phosphate 3-phosphatidyltransferase: pgsA (ACO1PF_02230).
Phosphatidylglycerol => Cardiolipin. 2 Phosphatidylglycerol <=> Cardiolipin + Glycerol (R07390, EC 2.7.8.-). Catalysed by cardiolipin synthase A/B: cls (ACO1PF_01310), cls (ACO1PF_02430).
